Molybdopterin biosynthesis in Edaphosphingomonas haloaromaticamans

Class: Cofactor biosynthesis. Proteins placed by automatic annotation (unreviewed entries).

Member: molybdopterin synthase (EC 2.8.1.12). Genes: moaE (BHE75_00908, A0A1S1H9Z4)
  2 [molybdopterin-synthase sulfur-carrier protein]-C-terminal-Gly-aminoethanethioate + cyclic pyranopterin phosphate + H2O = molybdopterin + 2 [molybdopterin-synthase sulfur-carrier protein]-C-terminal Gly-Gly + 2 H(+) [RHEA:26333]
Member: molybdopterin molybdotransferase (EC 2.10.1.1). Genes: moeA (BHE75_02755, A0A1S1HHR1)
  adenylyl-molybdopterin + molybdate = Mo-molybdopterin + AMP + H(+) [RHEA:35047]
Member: GTP 3',8-cyclase (EC 4.1.99.22). Genes: moaA_1 (BHE75_03587, A0A1S1HHN0)
  GTP + AH2 + S-adenosyl-L-methionine = (8S)-3',8-cyclo-7,8-dihydroguanosine 5'-triphosphate + 5'-deoxyadenosine + L-methionine + A + H(+) [RHEA:49576]
Member: cyclic pyranopterin monophosphate synthase (EC 4.6.1.17). Genes: moaC (BHE75_02754, A0A1S1HFZ4)
  (8S)-3',8-cyclo-7,8-dihydroguanosine 5'-triphosphate = cyclic pyranopterin phosphate + diphosphate [RHEA:49580]
Other members. Genes: moaB (BHE75_01328, A0A1S1HDM8)
